Organism: Pontimonas salivibrio. Proteins placed by automatic annotation (unreviewed entries).

Sub-pathway: nicotinate D-ribonucleotide from nicotinate
Step 1 of 1: nicotinate phosphoribosyltransferase (EC 6.3.4.21). Genes: C3B54_111520 (A0A2L2BS19)
  5-phospho-alpha-D-ribose 1-diphosphate + nicotinate + ATP + H2O = nicotinate beta-D-ribonucleotide + ADP + phosphate + diphosphate [RHEA:36163]

Sub-pathway: deamido-NAD(+) from nicotinate D-ribonucleotide
Step 1 of 1: nicotinate-nucleotide adenylyltransferase (EC 2.7.7.18). Genes: nadD (C3B54_11771, A0A2L2BQ01)
  nicotinate beta-D-ribonucleotide + ATP + H(+) = deamido-NAD(+) + diphosphate [RHEA:22860]

Sub-pathway: NAD(+) from deamido-NAD(+) (L-Gln route)
Step 1 of 1: NAD(+) synthase (glutamine-hydrolyzing) (EC 6.3.5.1). Genes: nadE (C3B54_11916, A0A2L2BQI1)
  deamido-NAD(+) + L-glutamine + ATP + H2O = L-glutamate + AMP + diphosphate + NAD(+) + H(+) [RHEA:24384]

Sub-pathway: quinolinate from L-kynurenine
Step 2 of 3: kynureninase (EC 3.7.1.3). Genes: C3B54_11279 (A0A2L2BNQ6)
  L-kynurenine + H2O = anthranilate + L-alanine + H(+) [RHEA:16813]
  3-hydroxy-L-kynurenine + H2O = 3-hydroxyanthranilate + L-alanine + H(+) [RHEA:25143]

Pathway: NAD(+) biosynthesis (cofactor biosynthesis) in Pontimonas salivibrio.
